MapMan bin: Cell cycle organisation > cell cycle control > regulation > regulatory helicase (RTEL)
Species: Davidia involucrata
Database: MapMan bin assignment (PLAZA 5.0)
Identifier: 13.1.2.6
Parent bin: Cell cycle organisation > cell cycle control > regulation

Genes assigned to this bin (1):
- Dinv30509
